A KEGG organism pathway
Organism: Methylocystis rosea (Prokaryotes > Bacteria > Alphaproteobacteria > Methylocystis)
Genes are placed on KEGG's reference pathway by orthology. The organism may not use every step.

## Reaction sequence 1
1) Glycine => L-Serine. 5,10-Methylenetetrahydrofolate + Glycine + H2O <=> Tetrahydrofolate + L-Serine (R00945, EC 2.1.2.1). Catalysed by glycine hydroxymethyltransferase: EHO51_05630, EHO51_08105.
2) L-Serine => Hydroxypyruvate. L-Serine + Glyoxylate <=> Hydroxypyruvate + Glycine (R00588, EC 2.6.1.45). Catalysed by alanine-glyoxylate transaminase / serine-glyoxylate transaminase / serine-pyruvate transaminase: EHO51_12220.
3) Hydroxypyruvate => D-Glycerate. D-Glycerate + NAD+ <=> Hydroxypyruvate + NADH + H+ (R01388, EC 1.1.1.29). Catalysed by glycerate dehydrogenase: EHO51_12215.
4) D-Glycerate => 2-Phospho-D-glycerate. D-Glycerate + ATP <=> 2-Phospho-D-glycerate + ADP (R08572, EC 2.7.1.165). Catalysed by glycerate 2-kinase: EHO51_12170.
5) 2-Phospho-D-glycerate <=> Phosphoenolpyruvate. 2-Phospho-D-glycerate <=> Phosphoenolpyruvate + H2O (R00658, EC 4.2.1.11). Catalysed by enolase 1/2/3: EHO51_02625, EHO51_18360.
6) Phosphoenolpyruvate => Oxaloacetate. Orthophosphate + Oxaloacetate <=> H2O + Phosphoenolpyruvate + CO2 (R00345, EC 4.1.1.31). Catalysed by phosphoenolpyruvate carboxylase: EHO51_00335, EHO51_12190.
7) Oxaloacetate => (S)-Malate. (S)-Malate + NAD+ <=> Oxaloacetate + NADH + H+ (R00342, EC 1.1.1.37). Catalysed by malate dehydrogenase: mdh (EHO51_01155).
8) (S)-Malate => L-Malyl-CoA. ATP + (S)-Malate + CoA <=> ADP + Orthophosphate + L-Malyl-CoA (R01256, EC 6.2.1.9). Catalysed by malate-CoA ligase subunit alpha: sucD (EHO51_12195); malate-CoA ligase subunit beta: EHO51_12200.
9) L-Malyl-CoA => Glyoxylate. L-Malyl-CoA <=> Acetyl-CoA + Glyoxylate (R00473, EC 4.1.3.24). Catalysed by malyl-CoA/(S)-citramalyl-CoA lyase: EHO51_12185, EHO51_15075.
10) Glyoxylate => Glycine. Reaction R00588 (EHO51_12220), as in step 2 of reaction sequence 1.

## Reaction sequence 2
1) 3-Phospho-D-glycerate => 3-Phosphonooxypyruvate. 3-Phospho-D-glycerate + NAD+ <=> 3-Phosphonooxypyruvate + NADH + H+ (R01513, EC 1.1.1.95). Catalysed by D-3-phosphoglycerate dehydrogenase / 2-oxoglutarate reductase: EHO51_13175.
2) 3-Phosphonooxypyruvate => O-Phospho-L-serine. O-Phospho-L-serine + 2-Oxoglutarate <=> 3-Phosphonooxypyruvate + L-Glutamate (R04173, EC 2.6.1.52). Catalysed by phosphoserine aminotransferase: EHO51_13160.
3) O-Phospho-L-serine => L-Serine. O-Phospho-L-serine + H2O <=> L-Serine + Orthophosphate (R00582, EC 3.1.3.3). Catalysed by phosphoserine phosphatase: serB (EHO51_07785).

## Reaction sequence 3
1) Methane => Methanol. Methane + Hydroquinone + Oxygen <=> Methanol + Quinone + H2O (R09518, EC 1.14.18.3). Catalysed by methane monooxygenase subunit A: EHO51_01980, EHO51_08605; methane/ammonia monooxygenase subunit B: EHO51_01985, EHO51_08600; methane/ammonia monooxygenase subunit C: EHO51_01975, EHO51_04955, EHO51_08610, EHO51_09665, EHO51_20155.
2) Methanol => Formaldehyde. Methanol + 2 Ferricytochrome cL <=> Formaldehyde + 2 Ferrocytochrome cL + 2 H+ (R01146, EC 1.1.2.10, 1.1.2.7). Catalysed by methanol dehydrogenase (cytochrome c) subunit 1: EHO51_16425; methanol dehydrogenase (cytochrome c) subunit 2: EHO51_16440; lanthanide-dependent methanol dehydrogenase: EHO51_13105.

## Reaction sequence 4 (genes listed for only part of it)
1) D-Glyceraldehyde 3-phosphate => (5-Formylfuran-3-yl)methyl phosphate. (5-Formylfuran-3-yl)methyl phosphate + Orthophosphate + 2 H2O <=> 2 D-Glyceraldehyde 3-phosphate (R10935, EC 4.2.3.153). Catalysed by (5-formylfuran-3-yl)methyl phosphate synthase: EHO51_11405.
2) (5-Formylfuran-3-yl)methyl phosphate => [5-(Aminomethyl)furan-3-yl]methyl phosphate. Reaction R11038. No gene is listed for this step.
3) [5-(Aminomethyl)furan-3-yl]methyl phosphate => [5-(Aminomethyl)furan-3-yl]methyl diphosphate. [5-(Aminomethyl)furan-3-yl]methyl phosphate + ATP <=> [5-(Aminomethyl)furan-3-yl]methyl diphosphate + ADP (R11039, EC 2.7.4.31). Catalysed by 5-(aminomethyl)-3-furanmethanol phosphate kinase: EHO51_11410.
4) New starting compound: L-Tyrosine => Tyramine. Reaction R00736. No gene is listed for this step.
5) Tyramine => gamma-Glutamyltyramine. Reaction R10902. No gene is listed for this step.
6) [5-(Aminomethyl)furan-3-yl]methyl diphosphate + gamma-Glutamyltyramine => (4-{4-[2-(gamma-L-Glutamylamino)ethyl]phenoxymethyl}furan-2-yl)methanamine. [5-(Aminomethyl)furan-3-yl]methyl diphosphate + gamma-Glutamyltyramine <=> (4-{4-[2-(gamma-L-Glutamylamino)ethyl]phenoxymethyl}furan-2-yl)methanamine + Diphosphate (R11040, EC 2.5.1.131). Catalysed by (4-(4-[2-(gamma-L-glutamylamino)ethyl]phenoxymethyl)furan-2-yl)methanamine synthase: EHO51_11435.

## Reaction sequence 5 (genes listed for only part of it)
1) D-Ribulose 5-phosphate + Formaldehyde => D-arabino-Hex-3-ulose 6-phosphate. Reaction R05338. No gene is listed for this step.
2) D-arabino-Hex-3-ulose 6-phosphate => D-Fructose 6-phosphate. Reaction R05339. No gene is listed for this step.
3) D-Fructose 6-phosphate => D-Fructose 1,6-bisphosphate. ATP + D-Fructose 6-phosphate <=> ADP + D-Fructose 1,6-bisphosphate (R00756, EC 2.7.1.11). Catalysed by 6-phosphofructokinase 2: EHO51_19285; ATP-dependent phosphofructokinase / diphosphate-dependent phosphofructokinase: EHO51_09850.
4) D-Fructose 1,6-bisphosphate <=> D-Glyceraldehyde 3-phosphate. D-Fructose 1,6-bisphosphate <=> Glycerone phosphate + D-Glyceraldehyde 3-phosphate (R01068, EC 4.1.2.13). Catalysed by fructose-bisphosphate aldolase, class II: EHO51_00055; fructose-bisphosphate aldolase, class I: EHO51_18675.

## Further reactions
- CO2 => Formylmethanofuran. Formylmethanofuran + 2 Oxidized ferredoxin + H2O <=> Methanofuran + 2 Reduced ferredoxin + CO2 + 2 H+ (R03015, EC 1.2.7.12). Catalysed by formylmethanofuran dehydrogenase subunit A: EHO51_08985, EHO51_19090, EHO51_19140; formylmethanofuran dehydrogenase subunit B: EHO51_08990; formylmethanofuran dehydrogenase subunit C: EHO51_08975.
- Formylmethanofuran => 5-Formyl-5,6,7,8-tetrahydromethanopterin. Formylmethanofuran + 5,6,7,8-Tetrahydromethanopterin <=> Methanofuran + 5-Formyl-5,6,7,8-tetrahydromethanopterin (R03390, EC 2.3.1.101). Catalysed by formylmethanofuran--tetrahydromethanopterin N-formyltransferase: fhcD (EHO51_08980).
- 5-Formyl-5,6,7,8-tetrahydromethanopterin <=> 5,10-Methenyltetrahydromethanopterin. 5,10-Methenyltetrahydromethanopterin + H2O <=> 5-Formyl-5,6,7,8-tetrahydromethanopterin + H+ (R03464, EC 3.5.4.27). Catalysed by methenyltetrahydromethanopterin cyclohydrolase: EHO51_13055.
- Acetate <=> Acetyl phosphate. ATP + Acetate <=> ADP + Acetyl phosphate (R00315, EC 2.7.2.1). Catalysed by acetate kinase: EHO51_05920, EHO51_07345.
- Acetyl phosphate <=> Acetyl-CoA. Acetyl-CoA + Orthophosphate <=> CoA + Acetyl phosphate (R00230, EC 2.3.1.8). Catalysed by phosphate acetyltransferase: EHO51_02330.
- Acetate <=> Acetyl-CoA. ATP + Acetate + CoA <=> AMP + Diphosphate + Acetyl-CoA (R00235, EC 6.2.1.1). Catalysed by acetyl-CoA synthetase: acs (EHO51_14450), acsA (EHO51_19065).
- (2R)-3-Sulfolactate => 3-Sulfopyruvate. (2R)-3-Sulfolactate + NAD+ <=> 3-Sulfopyruvate + NADH + H+ (R07136, EC 1.1.1.37). Catalysed by malate dehydrogenase: mdh.
- D-Fructose 1,6-bisphosphate => D-Fructose 6-phosphate. D-Fructose 1,6-bisphosphate + H2O <=> D-Fructose 6-phosphate + Orthophosphate (R00762, EC 3.1.3.11). Catalysed by fructose-1,6-bisphosphatase II / sedoheptulose-1,7-bisphosphatase: glpX (EHO51_07230).
- L-Serine => 5,10-Methylenetetrahydromethanopterin. L-Serine + 5,6,7,8-Tetrahydromethanopterin <=> 5,10-Methylenetetrahydromethanopterin + Glycine + H2O (R09099, EC 2.1.2.1). Catalysed by glycine hydroxymethyltransferase: EHO51_05630, EHO51_08105.
- 5,10-Methylenetetrahydromethanopterin => 5,10-Methenyltetrahydromethanopterin. 5,10-Methylenetetrahydromethanopterin + NADP+ <=> 5,10-Methenyltetrahydromethanopterin + NADPH (R08059, EC 1.5.1.-). Catalysed by methylenetetrahydrofolate/methylenetetrahydromethanopterin dehydrogenase (NADP+): EHO51_12210; methylene-tetrahydromethanopterin dehydrogenase: EHO51_11445.
- 2-Phospho-D-glycerate <=> 3-Phospho-D-glycerate (R01518, EC 5.4.2.11). Catalysed by 2,3-bisphosphoglycerate-dependent phosphoglycerate mutase: EHO51_06510; 2,3-bisphosphoglycerate-dependent phosphoglycerate mutase: EHO51_15090.
- Formate => CO2. Formate + NAD+ <=> H+ + CO2 + NADH (R00519, EC 1.17.1.9). Catalysed by formate dehydrogenase: EHO51_20280; formate dehydrogenase major subunit: EHO51_01455, EHO51_03565; formate dehydrogenase iron-sulfur subunit: EHO51_01450; formate dehydrogenase subunit delta: EHO51_01465, EHO51_03570, EHO51_19110; formate dehydrogenase subunit gamma: EHO51_01445.
- Formylmethanofuran => Formate. Formylmethanofuran + H2O <=> Formate + Methanofuran (R08060, EC 1.2.7.12). Catalysed by formylmethanofuran dehydrogenase subunit A: EHO51_08985, EHO51_19090, EHO51_19140; formylmethanofuran dehydrogenase subunit B: EHO51_08990; formylmethanofuran dehydrogenase subunit C: EHO51_08975.
- Pyruvate => Phosphoenolpyruvate. ATP + Pyruvate + H2O <=> AMP + Phosphoenolpyruvate + Orthophosphate (R00199, EC 2.7.9.2). Catalysed by pyruvate, water dikinase: EHO51_11090, EHO51_18810.
- 5,6,7,8-Tetrahydromethanopterin + Formaldehyde => 5,10-Methylenetetrahydromethanopterin. 5,6,7,8-Tetrahydromethanopterin + Formaldehyde <=> 5,10-Methylenetetrahydromethanopterin + H2O (R08058, EC 4.2.1.147). Catalysed by 5,6,7,8-tetrahydromethanopterin hydro-lyase: fae (EHO51_09550), fae (EHO51_11440), fae (EHO51_13070), fae (EHO51_13075).

## Other genes on the map
- moxJ (EHO51_16430): methanol oxidation system protein MoxJ [K16254]
- moxG (EHO51_16435): cytochrome c(L), periplasmic [K16255]
- EHO51_16455: nonribosomal peptide synthetase MxaA [K16256]
- EHO51_16460: VWA domain-containing protein [K16257]
- EHO51_16465: MxaK protein [K16258]
- EHO51_16470: VWA domain-containing protein [K16259]
- EHO51_16475: SRPBCC family protein [K16260]

The pathway described above: Methane metabolism - Methylocystis rosea
KEGG pathway mros00680
Class: Metabolism > Energy metabolism

## Modules complete in this genome
- Serine biosynthesis, glycerate-3P => serine (M00020)
- Formaldehyde assimilation, serine pathway (M00346)
- Methane oxidation, methanotroph, methane => formaldehyde (M00174)
